glycolysis I (from glucose 6-phosphate) in Hypericibacter adhaerens
Subsystem of Hypericibacter-adhaerens (paromita98/RECONSTRUCTION-OF-GENOME-SCALE-METABOLIC-MODEL), a genome-scale metabolic model of Hypericibacter adhaerens. It holds 43 reactions and 10 genes.

1. 2-phospho-D-glycerate hydro-lyase (phosphoenolpyruvate-forming), EC 4.2.1.11
   2-Phospho-D-glycerate <-> H2O + Phosphoenolpyruvate  (cytosol)
   Genes: NZ_CP042582_1_2537377_2536100 or NZ_CP042582_1_3350804_3352039

2. ATP:pyruvate 2-O-phosphotransferase, EC 2.7.1.40
   H+ + ADP + Phosphoenolpyruvate -> Pyruvate + ATP  (cytosol)
   Genes: NZ_CP042582_1_4466086_4467474

3. ATP:pyruvate,water phosphotransferase, EC 2.7.9.2
   H2O + Pyruvate + ATP -> Phosphate + 3 H+ + AMP + Phosphoenolpyruvate  (cytosol)

4. GTP:pyruvate 2-O-phosphotransferase, EC 2.7.1.40
   H+ + Phosphoenolpyruvate + GDP -> Pyruvate + GTP  (cytosol)
   Genes: NZ_CP042582_1_4466086_4467474

5. CTP:pyruvate 2-O-phosphotransferase, EC 2.7.1.40
   H+ + Phosphoenolpyruvate + CDP -> Pyruvate + CTP  (cytosol)
   Genes: NZ_CP042582_1_4466086_4467474

6. CTP:D-fructose-6-phosphate 1-phosphotransferase, EC 2.7.1.11
   CTP + D-fructose-6-phosphate -> H+ + CDP + D-fructose-1,6-bisphosphate  (cytosol)
   Genes: NZ_CP042582_1_4424311_4423241

7. D-Fructose-1,6-bisphosphate 1-phosphohydrolase, EC 3.1.3.11
   H2O + D-fructose-1,6-bisphosphate -> Phosphate + D-fructose-6-phosphate  (cytosol)
   Genes: NZ_CP042582_1_2937500_2936559

8. ATP:D-fructose-6-phosphate 1-phosphotransferase, EC 2.7.1.11
   ATP + D-fructose-6-phosphate -> H+ + ADP + D-fructose-1,6-bisphosphate  (cytosol)
   Genes: NZ_CP042582_1_4424311_4423241

9. D-fructose-1,6-bisphosphate D-glyceraldehyde-3-phosphate-lyase (glycerone-phosphate-forming), EC 4.1.2.13, 4.1.2.7
   D-fructose-1,6-bisphosphate <-> Glycerone-phosphate + Glyceraldehyde3-phosphate  (cytosol)

10. D-glyceraldehyde-3-phosphate aldose-ketose-isomerase, EC 5.3.1.1
   Glyceraldehyde3-phosphate <-> Glycerone-phosphate  (cytosol)
   Genes: NZ_CP042582_1_2544143_2543394

11. Sedoheptulose 1,7-bisphosphate D-glyceraldehyde-3-phosphate-lyase, EC 4.1.2.13, 4.1.2.7
   Sedoheptulose 1,7-bisphosphate <-> Glycerone-phosphate + D-Erythrose4-phosphate  (cytosol)

12. D-Fructose 1-phosphate D-glyceraldehyde-3-phosphate-lyase, EC 4.1.2.13, 4.1.2.7
   D-fructose-1-phosphate <-> Glycerone-phosphate + D-Glyceraldehyde  (cytosol)

13. beta-D-fructose-1,6-bisphosphate D-glyceraldehyde-3-phosphate-lyase (glycerone-phosphate-forming), EC 4.1.2.13, 4.1.2.7
   1,6-di-O-phosphonato-beta-D-fructofuranose <-> Glycerone-phosphate + Glyceraldehyde3-phosphate  (cytosol)

14. D-Glyceraldehyde-3-phosphate:NAD+ oxidoreductase(phosphorylating), EC 1.2.1.12
   Phosphate + NAD + Glyceraldehyde3-phosphate <-> H+ + NADH + 1,3-Bisphospho-D-glycerate  (cytosol)
   Genes: NZ_CP042582_1_4393162_4394172

15. ATP:3-phospho-D-glycerate 1-phosphotransferase, EC 2.7.2.3
   3-Phosphoglycerate + ATP <-> ADP + 1,3-Bisphospho-D-glycerate  (cytosol)
   Genes: NZ_CP042582_1_5305672_5304482

16. UTP:D-fructose-6-phosphate 1-phosphotransferase, EC 2.7.1.11
   UTP + D-fructose-6-phosphate -> H+ + UDP + D-fructose-1,6-bisphosphate  (cytosol)
   Genes: NZ_CP042582_1_4424311_4423241

17. ITP:D-fructose-6-phosphate 1-phosphotransferase, EC 2.7.1.11
   ITP + D-fructose-6-phosphate -> H+ + IDP + D-fructose-1,6-bisphosphate  (cytosol)
   Genes: NZ_CP042582_1_4424311_4423241

18. ITP:pyruvate 2-O-phosphotransferase, EC 2.7.1.40
   H+ + Phosphoenolpyruvate + IDP -> Pyruvate + ITP  (cytosol)
   Genes: NZ_CP042582_1_4466086_4467474

19. ITP:Sedoheptulose 7-phosphate 1-phosphotransferase, EC 2.7.1.11
   ITP + Sedoheptulose7-phosphate -> H+ + IDP + Sedoheptulose 1,7-bisphosphate  (cytosol)
   Genes: NZ_CP042582_1_4424311_4423241

20. ITP:D-Tagatose 6-phosphate 1-phosphotransferase, EC 2.7.1.11
   ITP + D-Tagatose 6-phosphate -> H+ + IDP + D-Tagatose 1,6-biphosphate  (cytosol)
   Genes: NZ_CP042582_1_4424311_4423241

21. ITP:D-fructose-6-phosphate 1-phosphotransferase, EC 2.7.1.11
   ITP + 6-O-phosphonato-beta-D-fructofuranose -> H+ + IDP + 1,6-di-O-phosphonato-beta-D-fructofuranose  (cytosol)
   Genes: NZ_CP042582_1_4424311_4423241

22. beta-D-Fructose 1,6-bisphosphate 1-phosphohydrolase, EC 3.1.3.11
   H2O + 1,6-di-O-phosphonato-beta-D-fructofuranose -> Phosphate + 6-O-phosphonato-beta-D-fructofuranose  (cytosol)
   Genes: NZ_CP042582_1_2937500_2936559

23. CTP:D-fructose-6-phosphate 1-phosphotransferase, EC 2.7.1.11
   CTP + 6-O-phosphonato-beta-D-fructofuranose -> H+ + CDP + 1,6-di-O-phosphonato-beta-D-fructofuranose  (cytosol)
   Genes: NZ_CP042582_1_4424311_4423241

24. Fructose-bisphosphatase, EC 3.1.3.11
   H2O + 1,6-di-O-phosphonato-beta-D-fructofuranose -> Phosphate + D-fructose-6-phosphate  (cytosol)
   Genes: NZ_CP042582_1_2937500_2936559

25. D-glucose-6-phosphate aldose-ketose-isomerase, EC 5.3.1.9
   D-glucose-6-phosphate <-> D-fructose-6-phosphate  (cytosol)
   Genes: NZ_CP042582_1_1429220_1427628

26. beta-D-Glucose 6-phosphate ketol-isomerase, EC 5.3.1.9
   beta-D-Glucose 6-phosphate <-> D-fructose-6-phosphate  (cytosol)
   Genes: NZ_CP042582_1_1429220_1427628

27. UTP:D-fructose-6-phosphate 1-phosphotransferase, EC 2.7.1.11
   UTP + 6-O-phosphonato-beta-D-fructofuranose -> H+ + UDP + 1,6-di-O-phosphonato-beta-D-fructofuranose  (cytosol)
   Genes: NZ_CP042582_1_4424311_4423241

28. alpha-D-Glucose 6-phosphate ketol-isomerase, EC 5.3.1.9
   6-O-phosphonato-alpha-D-glucopyranose <-> 6-O-phosphonato-beta-D-fructofuranose  (cytosol)
   Genes: NZ_CP042582_1_1429220_1427628

29. ATP:D-fructose-6-phosphate 1-phosphotransferase, EC 2.7.1.11
   ATP + 6-O-phosphonato-beta-D-fructofuranose -> H+ + ADP + 1,6-di-O-phosphonato-beta-D-fructofuranose  (cytosol)
   Genes: NZ_CP042582_1_4424311_4423241

30. CTP:Sedoheptulose 7-phosphate 1-phosphotransferase, EC 2.7.1.11
   CTP + Sedoheptulose7-phosphate -> H+ + CDP + Sedoheptulose 1,7-bisphosphate  (cytosol)
   Genes: NZ_CP042582_1_4424311_4423241

31. CTP:D-Tagatose 6-phosphate 1-phosphotransferase, EC 2.7.1.11
   CTP + D-Tagatose 6-phosphate -> H+ + CDP + D-Tagatose 1,6-biphosphate  (cytosol)
   Genes: NZ_CP042582_1_4424311_4423241

32. UTP:pyruvate 2-O-phosphotransferase, EC 2.7.1.40
   H+ + UDP + Phosphoenolpyruvate -> Pyruvate + UTP  (cytosol)
   Genes: NZ_CP042582_1_4466086_4467474

33. UTP:Sedoheptulose 7-phosphate 1-phosphotransferase, EC 2.7.1.11
   UTP + Sedoheptulose7-phosphate -> H+ + UDP + Sedoheptulose 1,7-bisphosphate  (cytosol)
   Genes: NZ_CP042582_1_4424311_4423241

34. UTP:D-Tagatose 6-phosphate 1-phosphotransferase, EC 2.7.1.11
   UTP + D-Tagatose 6-phosphate -> H+ + UDP + D-Tagatose 1,6-biphosphate  (cytosol)
   Genes: NZ_CP042582_1_4424311_4423241

35. dATP:pyruvate 2-O-phosphotransferase, EC 2.7.1.40
   H+ + Phosphoenolpyruvate + dADP -> Pyruvate + dATP  (cytosol)
   Genes: NZ_CP042582_1_4466086_4467474

36. dGTP:pyruvate 2-O-phosphotransferase, EC 2.7.1.40
   H+ + Phosphoenolpyruvate + dGDP -> Pyruvate + dGTP  (cytosol)
   Genes: NZ_CP042582_1_4466086_4467474

37. NTP:pyruvate O2-phosphotransferase, EC 2.7.1.40
   H+ + Phosphoenolpyruvate + NDP -> Pyruvate + NTP  (cytosol)
   Genes: NZ_CP042582_1_4466086_4467474

38. 2,3-bisphospho-D-glycerate 2-phosphohydrolase, EC 5.4.2.11, 3.1.3.13
   H2O + DPG -> Phosphate + 2 H+ + 3-Phosphoglycerate  (cytosol)

39. 2-Phospho-D-glycerate 2,3-phosphomutase, EC 5.4.2.12
   2-Phospho-D-glycerate <-> 3-Phosphoglycerate  (cytosol)
   Genes: NZ_CP042582_1_5194472_5195986

40. ATP:Sedoheptulose 7-phosphate 1-phosphotransferase, EC 2.7.1.11
   ATP + Sedoheptulose7-phosphate -> H+ + ADP + Sedoheptulose 1,7-bisphosphate  (cytosol)
   Genes: NZ_CP042582_1_4424311_4423241

41. alpha-D-Glucose 6-phosphate ketol-isomerase, EC 5.3.1.9
   D-glucose-6-phosphate <-> beta-D-Glucose 6-phosphate  (cytosol)
   Genes: NZ_CP042582_1_1429220_1427628

42. ATP:D-tagatose-6-phosphate 1-phosphotransferase, EC 2.7.1.11
   ATP + D-Tagatose 6-phosphate -> H+ + ADP + D-Tagatose 1,6-biphosphate  (cytosol)
   Genes: NZ_CP042582_1_4424311_4423241

43. 3-Phospho-D-erythronate hydro-lyase, EC 4.2.1.11
   3-Phospho-D-erythronate <-> H2O + Phosphoenol-4-deoxy-3-tetrulosonate  (cytosol)
   Genes: NZ_CP042582_1_2537377_2536100 or NZ_CP042582_1_3350804_3352039

Genes: NZ_CP042582_1_4466086_4467474, NZ_CP042582_1_2537377_2536100, NZ_CP042582_1_3350804_3352039, NZ_CP042582_1_4424311_4423241, NZ_CP042582_1_2937500_2936559, NZ_CP042582_1_1429220_1427628, NZ_CP042582_1_2544143_2543394, NZ_CP042582_1_4393162_4394172, NZ_CP042582_1_5305672_5304482, NZ_CP042582_1_5194472_5195986